L-lysine degradation via saccharopine pathway in Helianthus annuus

Class: Amino-acid degradation. Proteins placed by automatic annotation (unreviewed entries).

Sub-pathway: glutaryl-CoA from L-lysine
Step 6 of 6: dihydrolipoyllysine-residue succinyltransferase (EC 2.3.1.61). Genes: HannXRQ_Chr16g0515491 (A0A251S065), HannXRQ_Chr13g0408681 (A0A251ST61), ODO2 (HannXRQ_Chr03g0076381, A0A251V7G0)
  N(6)-[(R)-dihydrolipoyl]-L-lysyl-[protein] + succinyl-CoA = N(6)-[(R)-S(8)-succinyldihydrolipoyl]-L-lysyl-[protein] + CoA [RHEA:15213]

Not placed at a step:
Other members. Genes: HannXRQ_Chr03g0060011 (A0A251V351)
